Target: Nudt1
Organism: Rattus norvegicus (translated from human by orthology)
Identifier: P53369
Protein name: Oxidized purine nucleoside triphosphate hydrolase

Regulation collected from pathway and interaction resources:
1. A0A8I6AMP0 inhibits Nudt1 [SIGNOR; PMID 28947420]
2. E2f4 regulates transcription of Nudt1 [HTRIdb; PMID 17531812]
3. Binding partners, no direction known: Acy1 [HINT, HuRI, InnateDB, IntAct; PMID 33961781, 25416956, 32296183]